Mureine biosynthesis in Saccharophagus degradans 2-40

Genome GCF_000013665.1 (Gammaproteobacteria); 11 of 11 orthologous groups present.

- MurA, UDP-N-acetylglucosamine enolpyruvyl transferase (COG0766; EC 2.5.1.7): SDE_RS16600 (WP_011469643.1, 420 aa)
  phosphoenolpyruvate + UDP-N-acetyl-alpha-D-glucosamine = UDP-N-acetyl-3-O-(1-carboxyvinyl)-alpha-D-glucosamine + phosphate
- MurB, UDP-N-acetylmuramate dehydrogenase (COG0812; 1.3.1.98): SDE_RS10795 (WP_011468534.1, 347 aa)
  UDP-N-acetyl-alpha-D-muramate + NADP(+) = UDP-N-acetyl-3-O-(1-carboxyvinyl)-alpha-D-glucosamine + NADPH + H(+)
- MurC, UDP-N-acetylmuramate-alanine ligase (COG0773; EC 6.3.2.8): SDE_RS04480 (WP_011467332.1, 474 aa), SDE_RS17580 (WP_011469832.1, 455 aa)
  UDP-N-acetyl-alpha-D-muramate + L-alanine + ATP = UDP-N-acetyl-alpha-D-muramoyl-L-alanine + ADP + phosphate + H(+)
- MurD, UDP-N-acetylmuramoylalanine-D-glutamate ligase (COG0771; EC 6.3.2.9): SDE_RS04465 (WP_011467329.1, 456 aa)
  UDP-N-acetyl-alpha-D-muramoyl-L-alanine + D-glutamate + ATP = UDP-N-acetyl-alpha-D-muramoyl-L-alanyl-D-glutamate + ADP + phosphate + H(+)
- MurE, UDP-N-acetylmuramyl tripeptide synthase (COG0769; EC 6.3.2.13): SDE_RS04450 (WP_011467326.1, 518 aa)
  UDP-N-acetyl-alpha-D-muramoyl-L-alanyl-D-glutamate + meso-2,6-diaminopimelate + ATP = UDP-N-acetyl-alpha-D-muramoyl-L-alanyl-gamma-D-glutamyl-meso-2,6-diaminopimelate + ADP + phosphate + H(+)
- MurF, UDP-N-acetylmuramyl pentapeptide synthase (COG0770; EC 6.3.2.10): SDE_RS04455 (WP_011467327.1, 458 aa)
  UDP-N-acetyl-alpha-D-muramoyl-L-alanyl-gamma-D-glutamyl-L-lysine + D-alanyl-D-alanine + ATP = UDP-N-acetyl-alpha-D-muramoyl-L-alanyl-gamma-D-glutamyl-L-lysyl-D-alanyl-D-alanine + ADP + phosphate + H(+)
- Rfe, UDP-N-acetylmuramyl pentapeptide phosphotransferase/UDP-N-acetylglucosamine-1-phosphate transferase (COG0472; EC 2.7.8.13): SDE_RS04460 (WP_011467328.1, 360 aa), SDE_RS11185 (WP_011468611.1, 351 aa)
  UDP-N-acetyl-alpha-D-muramoyl-L-alanyl-gamma-D-glutamyl-L-lysyl-D-alanyl-D-alanine + di-trans,octa-cis-undecaprenyl phosphate = Mur2Ac(oyl-L-Ala-gamma-D-Glu-L-Lys-D-Ala-D-Ala)-di-trans,octa-cis-undecaprenyl diphosphate + UMP
- MurG, UDP-N-acetylglucosamine:LPS N-acetylglucosamine transferase (COG0707; EC 2.4.1.227): SDE_RS04475 (WP_011467331.1, 389 aa)
  Mur2Ac(oyl-L-Ala-gamma-D-Glu-L-Lys-D-Ala-D-Ala)-di-trans,octa-cis-undecaprenyl diphosphate + UDP-N-acetyl-alpha-D-glucosamine = beta-D-GlcNAc-(1->4)-Mur2Ac(oyl-L-Ala-gamma-D-Glu-L-Lys-D-Ala-D-Ala)-di-trans,octa-cis-undecaprenyl diphosphate + UDP + H(+)
- MurI, Glutamate racemase (COG0796; EC 5.1.1.3): SDE_RS08455 (WP_011468095.1, 272 aa)
  L-glutamate = D-glutamate
- DdlA, D-alanine-D-alanine ligase (COG1181; EC 6.3.2.4): SDE_RS04485 (WP_011467333.1, 314 aa)
  2 D-alanine + ATP = D-alanyl-D-alanine + ADP + phosphate + H(+)
- Alr, Alanine racemase (COG0787; EC 5.1.1.1): SDE_RS04805 (WP_011467397.1, 409 aa)
  L-alanine = D-alanine
